Pyrimidine metabolism - Artibeus jamaicensis (Jamaican fruit-eating bat)
KEGG pathway ajm00240
Organism: Artibeus jamaicensis (Jamaican fruit-eating bat) (Eukaryotes > Animals > Mammals > Chiroptera)
Derived from the reference map by orthology, which does not show that the pathway is active here.
Class: Metabolism > Nucleotide metabolism

Pyrimidine degradation, uracil => beta-alanine, thymine => 3-aminoisobutanoate (module M00046, complete in this genome)
(1) Uracil <=> 5,6-Dihydrouracil. 5,6-Dihydrouracil + NADP+ <=> Uracil + NADPH + H+ (R00978, EC 1.3.1.2). Catalysed by dihydropyrimidine dehydrogenase (NADP+): DPYD (119054992).
(2) 5,6-Dihydrouracil <=> 3-Ureidopropionate. 5,6-Dihydrouracil + H2O <=> 3-Ureidopropionate (R02269, EC 3.5.2.2). Catalysed by dihydropyrimidinase: DPYS (119040386).
(3) 3-Ureidopropionate => beta-Alanine. 3-Ureidopropionate + H2O <=> beta-Alanine + CO2 + Ammonia (R00905, EC 3.5.1.6). Catalysed by beta-ureidopropionase: UPB1 (119059164).
(4) New starting compound: Thymine <=> (R)-5,6-Dihydrothymine. (R)-5,6-Dihydrothymine + NADP+ <=> Thymine + NADPH + H+ (R01415, EC 1.3.1.2). Catalysed by dihydropyrimidine dehydrogenase (NADP+): DPYD.
(5) (R)-5,6-Dihydrothymine <=> (R)-3-Ureidoisobutyrate. (R)-5,6-Dihydrothymine + H2O <=> (R)-3-Ureidoisobutyrate (R03055, EC 3.5.2.2). Catalysed by dihydropyrimidinase: DPYS.
(6) (R)-3-Ureidoisobutyrate => (R)-3-Amino-2-methylpropanoate. (R)-3-Ureidoisobutyrate + H2O <=> (R)-3-Amino-2-methylpropanoate + CO2 + Ammonia (R04666, EC 3.5.1.6). Catalysed by beta-ureidopropionase: UPB1.

De novo pyrimidine biosynthesis, glutamine (+ PRPP) => UMP (module M00051, complete in this genome)
(1) L-Glutamine => Carbamoyl phosphate. 2 ATP + L-Glutamine + HCO3- + H2O <=> 2 ADP + Orthophosphate + L-Glutamate + Carbamoyl phosphate (R00575, EC 6.3.5.5). Catalysed by carbamoyl-phosphate synthase / aspartate carbamoyltransferase / dihydroorotase: CAD (119050384).
(2) Carbamoyl phosphate => N-Carbamoyl-L-aspartate. Carbamoyl phosphate + L-Aspartate <=> Orthophosphate + N-Carbamoyl-L-aspartate (R01397, EC 2.1.3.2). Catalysed by carbamoyl-phosphate synthase / aspartate carbamoyltransferase / dihydroorotase: CAD.
(3) N-Carbamoyl-L-aspartate <=> (S)-Dihydroorotate. (S)-Dihydroorotate + H2O <=> N-Carbamoyl-L-aspartate (R01993, EC 3.5.2.3). Catalysed by carbamoyl-phosphate synthase / aspartate carbamoyltransferase / dihydroorotase: CAD.
(4) (S)-Dihydroorotate <=> Orotate. (S)-Dihydroorotate + Quinone <=> Orotate + Hydroquinone (R01868, EC 1.3.5.2). Catalysed by dihydroorotate dehydrogenase: DHODH (119062898).
(5) Orotate + 5-Phospho-alpha-D-ribose 1-diphosphate <=> Orotidine 5'-phosphate. Orotidine 5'-phosphate + Diphosphate <=> Orotate + 5-Phospho-alpha-D-ribose 1-diphosphate (R01870, EC 2.4.2.10). Catalysed by uridine monophosphate synthetase: UMPS (119039410).
(6) Orotidine 5'-phosphate => UMP. Orotidine 5'-phosphate <=> UMP + CO2 (R00965, EC 4.1.1.23). Catalysed by orotidine-5'-phosphate decarboxylase: 119037049; uridine monophosphate synthetase: UMPS.

Pyrimidine deoxyribonucleotide biosynthesis, UDP => dTTP (module M00938, complete in this genome)
(1) UDP => dUDP. dUDP + Thioredoxin disulfide + H2O <=> Thioredoxin + UDP (R02018, EC 1.17.4.1). Catalysed by ribonucleoside-diphosphate reductase subunit M1: RRM1 (119042096); ribonucleoside-diphosphate reductase subunit M2: RRM2B (119040393), RRM2 (119054007).
(2) dUDP <=> dUTP. ATP + dUDP <=> ADP + dUTP (R02331, EC 2.7.4.6). Catalysed by nucleoside-diphosphate kinase: NME6 (119036676), NME1 (119037436), 119037437, 119034522, 119034523, 119063952, NME7 (119065452), NME3 (119058172), NME4 (119058190); adenylate/nucleoside-diphosphate kinase: AK9 (119059421).
(3) dUTP => dUMP. dUTP + H2O <=> dUMP + Diphosphate (R02100, EC 3.6.1.23). Catalysed by dUTP diphosphatase: DUT (119057615).
(4) dUMP => dTMP. dUMP + 5,10-Methylenetetrahydrofolate <=> Dihydrofolate + dTMP (R02101, EC 2.1.1.45). Catalysed by thymidylate synthase: 119057691, TYMS (119057682).
(5) dTMP => dTDP. ATP + dTMP <=> ADP + dTDP (R02094, EC 2.7.4.9). Catalysed by dTMP kinase: DTYMK (119061036).
(6) dTDP <=> dTTP. ATP + dTDP <=> ADP + dTTP (R02093, EC 2.7.4.6). Catalysed by nucleoside-diphosphate kinase: NME6, NME1, 119037437, 119034522, 119034523, 119063952, NME7, NME3, NME4; adenylate/nucleoside-diphosphate kinase: AK9.

Pyrimidine ribonucleotide biosynthesis, UMP => UDP/UTP,CDP/CTP (module M00052, complete in this genome)
(1) UMP <=> UDP. ATP + UMP <=> ADP + UDP (R00158, EC 2.7.4.14). Catalysed by UMP-CMP kinase: CMPK1 (119039829); UMP-CMP kinase 2, mitochondrial: CMPK2 (119053966).
(2) UDP <=> UTP. ATP + UDP <=> ADP + UTP (R00156, EC 2.7.4.6). Catalysed by nucleoside-diphosphate kinase: NME6, NME1, 119037437, 119034522, 119034523, 119063952, NME7, NME3, NME4; adenylate/nucleoside-diphosphate kinase: AK9.
(3) UTP => CTP. ATP + UTP + Ammonia <=> ADP + Orthophosphate + CTP (R00571, EC 6.3.4.2). Catalysed by CTP synthase: 119051822, CTPS1 (119052394), CTPS2 (119058325). Alternatively: ATP + UTP + L-Glutamine + H2O <=> ADP + Orthophosphate + CTP + L-Glutamate (R00573, EC 6.3.4.2). Catalysed by CTP synthase: 119051822, CTPS1, CTPS2.
(4) CTP <=> CDP. ATP + CDP <=> ADP + CTP (R00570, EC 2.7.4.6). Catalysed by nucleoside-diphosphate kinase: NME6, NME1, 119037437, 119034522, 119034523, 119063952, NME7, NME3, NME4; adenylate/nucleoside-diphosphate kinase: AK9.

Deoxyribonucleotide biosynthesis, ADP/GDP/CDP/UDP => dATP/dGTP/dCTP/dUTP (module M00053, complete in this genome)
(1) ADP => dADP. dADP + Thioredoxin disulfide + H2O <=> Thioredoxin + ADP (R02017, EC 1.17.4.1). Catalysed by ribonucleoside-diphosphate reductase subunit M1: RRM1; ribonucleoside-diphosphate reductase subunit M2: RRM2B, RRM2.
(2) dADP => dATP. ATP + dADP <=> ADP + dATP (R01137, EC 2.7.4.6). Catalysed by nucleoside-diphosphate kinase: NME6, NME1, 119037437, 119034522, 119034523, 119063952, NME7, NME3, NME4; adenylate/nucleoside-diphosphate kinase: AK9.
(3) New starting compound: GDP => dGDP. dGDP + Thioredoxin disulfide + H2O <=> GDP + Thioredoxin (R02019, EC 1.17.4.1). Catalysed by ribonucleoside-diphosphate reductase subunit M1: RRM1; ribonucleoside-diphosphate reductase subunit M2: RRM2B, RRM2.
(4) dGDP => dGTP. ATP + dGDP <=> ADP + dGTP (R01857, EC 2.7.4.6). Catalysed by nucleoside-diphosphate kinase: NME6, NME1, 119037437, 119034522, 119034523, 119063952, NME7, NME3, NME4; adenylate/nucleoside-diphosphate kinase: AK9.
(5) New starting compound: CDP => dCDP. dCDP + Thioredoxin disulfide + H2O <=> Thioredoxin + CDP (R02024, EC 1.17.4.1). Catalysed by ribonucleoside-diphosphate reductase subunit M1: RRM1; ribonucleoside-diphosphate reductase subunit M2: RRM2B, RRM2.
(6) dCDP <=> dCTP. ATP + dCDP <=> ADP + dCTP (R02326, EC 2.7.4.6). Catalysed by nucleoside-diphosphate kinase: NME6, NME1, 119037437, 119034522, 119034523, 119063952, NME7, NME3, NME4; adenylate/nucleoside-diphosphate kinase: AK9.
(7) New starting compound: UDP => dUDP. Reaction R02018 (RRM1, RRM2B, RRM2), as in step 1 of module M00938.
(8) dUDP <=> dUTP. Reaction R02331 (NME6, NME1, 119037437, 119034522, 119034523, 119063952, NME7, NME3, NME4, AK9), as in step 2 of module M00938.

Further reactions
- UMP => Uridine. UMP + H2O <=> Uridine + Orthophosphate (R00963, EC 3.1.3.5). Catalysed by 5'-nucleotidase: NT5C2 (119059641), NT5C1B (119053991), NT5M (119062265), NT5C1A (119056711), NT5C (119058549); 5'-nucleotidase: NT5E (119048249).
- Uridine => UMP. ATP + Uridine <=> ADP + UMP (R00964, EC 2.7.1.48). Catalysed by uridine kinase: UCK1 (119059012), UCKL1 (119061131), UCK2 (119065370).
- Uridine => UMP. UTP + Uridine <=> UDP + UMP (R00967). Catalysed by uridine kinase: UCK1, UCKL1, UCK2.
- Uridine => UMP. GTP + Uridine <=> GDP + UMP (R00968, EC 2.7.1.48). Catalysed by uridine kinase: UCK1, UCKL1, UCK2.
- Uridine => UMP. ITP + Uridine <=> IDP + UMP (R00970). Catalysed by uridine kinase: UCK1, UCKL1, UCK2.
- Uridine <=> Uracil. Uridine + Orthophosphate <=> Uracil + alpha-D-Ribose 1-phosphate (R01876, EC 2.4.2.3). Catalysed by uridine phosphorylase: UPP2 (119044107), UPP1 (119057323).
- Uridine => UMP. dGTP + Uridine <=> dGDP + UMP (R01880). Catalysed by uridine kinase: UCK1, UCKL1, UCK2.
- Uridine => UMP. dTTP + Uridine <=> dTDP + UMP (R02097). Catalysed by uridine kinase: UCK1, UCKL1, UCK2.
- Uridine => UMP. dCTP + Uridine <=> dCDP + UMP (R02327). Catalysed by uridine kinase: UCK1, UCKL1, UCK2.
- Uridine => UMP. dUTP + Uridine <=> dUDP + UMP (R02332). Catalysed by uridine kinase: UCK1, UCKL1, UCK2.
- UDP => UMP. UDP + H2O <=> UMP + Orthophosphate (R00155, EC 3.6.1.5, 3.6.1.6). Catalysed by apyrase: ENTPD8 (119036079), ENTPD1 (119044506), ENTPD3 (119051522); ectonucleoside triphosphate diphosphohydrolase 5/6: ENTPD5 (119036263); soluble calcium-activated nucleotidase 1: CANT1 (119058625); ectonucleoside triphosphate diphosphohydrolase 4: ENTPD4 (119054679).
- dUMP => dUDP. ATP + dUMP <=> ADP + dUDP (R02098, EC 2.7.4.9). Catalysed by dTMP kinase: DTYMK.
- dUMP => Deoxyuridine. dUMP + H2O <=> Deoxyuridine + Orthophosphate (R02102, EC 3.1.3.5, 3.1.3.89). Catalysed by 5'-nucleotidase: NT5C2, NT5C1B, NT5M, NT5C1A, NT5C; 5'-deoxynucleotidase: HDDC2 (119044996); 5'-nucleotidase: NT5E.
- Deoxyuridine => dUMP. ATP + Deoxyuridine <=> ADP + dUMP (R02099, EC 2.7.1.21). Catalysed by thymidine kinase: TK2 (119061908), TK1 (119058499).
- Deoxyuridine <=> Uracil. Deoxyuridine + Orthophosphate <=> Uracil + 2-Deoxy-D-ribose 1-phosphate (R02484, EC 2.4.2.3, 2.4.2.4). Catalysed by uridine phosphorylase: UPP2, UPP1; thymidine phosphorylase: TYMP (119060213).
- dTMP => Thymidine. dTMP + H2O <=> Thymidine + Orthophosphate (R01569, EC 3.1.3.5, 3.1.3.89). Catalysed by 5'-nucleotidase: NT5C2, NT5C1B, NT5M, NT5C1A, NT5C; 5'-deoxynucleotidase: HDDC2; 5'-nucleotidase: NT5E.
- Thymidine => dTMP. ATP + Thymidine <=> ADP + dTMP (R01567, EC 2.7.1.21). Catalysed by thymidine kinase: TK2, TK1.
- Thymidine <=> Thymine + 2-Deoxy-D-ribose 1-phosphate. Thymidine + Orthophosphate <=> Thymine + 2-Deoxy-D-ribose 1-phosphate (R01570, EC 2.4.2.4). Catalysed by thymidine phosphorylase: TYMP.
- dTDP => dTMP. dTDP + H2O <=> dTMP + Orthophosphate (R02092, EC 3.6.1.5). Catalysed by apyrase: ENTPD8, ENTPD1, ENTPD3.
- dTTP => dTDP. dTTP + H2O <=> dTDP + Orthophosphate (R02095, EC 3.6.1.5). Catalysed by apyrase: ENTPD8, ENTPD1, ENTPD3.
- dTTP => dTMP. dTTP + H2O <=> dTMP + Diphosphate (R11323, EC 3.6.1.9, 3.6.1.-). Catalysed by ectonucleotide pyrophosphatase/phosphodiesterase family member 1/3: ENPP1 (119051236), ENPP3 (119051247), ENPP2 (119064677); putative bifunctional nucleoside triphosphate pyrophosphatase / methyltransferase: ASMTL (119045714).
- UTP => UDP. UTP + H2O <=> UDP + Orthophosphate (R00159, EC 3.6.1.5). Catalysed by apyrase: ENTPD8, ENTPD1, ENTPD3.
- UTP => UMP. UTP + H2O <=> UMP + Diphosphate (R00662, EC 3.6.1.9, 3.6.1.-). Catalysed by ectonucleotide pyrophosphatase/phosphodiesterase family member 1/3: ENPP1, ENPP3, ENPP2; putative bifunctional nucleoside triphosphate pyrophosphatase / methyltransferase: ASMTL.
- CTP => CMP. CTP + H2O <=> CMP + Diphosphate (R00515, EC 3.6.1.9, 3.6.1.-). Catalysed by ectonucleotide pyrophosphatase/phosphodiesterase family member 1/3: ENPP1, ENPP3, ENPP2; putative bifunctional nucleoside triphosphate pyrophosphatase / methyltransferase: ASMTL.
- Cytidine => CMP. ATP + Cytidine <=> ADP + CMP (R00513, EC 2.7.1.48). Catalysed by uridine kinase: UCK1, UCKL1, UCK2.
- CMP => Cytidine. CMP + H2O <=> Cytidine + Orthophosphate (R00511, EC 3.1.3.5, 3.1.3.91). Catalysed by 5'-nucleotidase: NT5C2, NT5C1B, NT5M, NT5C1A, NT5C; 5'-nucleotidase: NT5E; 7-methylguanosine nucleotidase: NT5C3A (119035240), NT5C3B (119037547).
- Cytidine => CMP. UTP + Cytidine <=> UDP + CMP (R00516). Catalysed by uridine kinase: UCK1, UCKL1, UCK2.
- CMP <=> CDP. ATP + CMP <=> ADP + CDP (R00512, EC 2.7.4.14). Catalysed by UMP-CMP kinase: CMPK1; UMP-CMP kinase 2, mitochondrial: CMPK2.
- CDP => CMP. CDP + H2O <=> CMP + Orthophosphate (R00514, EC 3.6.1.5). Catalysed by apyrase: ENTPD8, ENTPD1, ENTPD3.
- dCTP => dCMP. dCTP + H2O <=> dCMP + Diphosphate (R01668, EC 3.6.1.12). Catalysed by dCTP diphosphatase: 119058954, 119058995.
- dCMP => dUMP. dCMP + H2O <=> dUMP + Ammonia (R01663, EC 3.5.4.12). Catalysed by dCMP deaminase: DCTD (119036853).
- dCMP => Deoxycytidine. dCMP + H2O <=> Deoxycytidine + Orthophosphate (R01664, EC 3.1.3.5, 3.1.3.89). Catalysed by 5'-nucleotidase: NT5C2, NT5C1B, NT5M, NT5C1A, NT5C; 5'-deoxynucleotidase: HDDC2; 5'-nucleotidase: NT5E.
- Deoxycytidine => dCMP. ATP + Deoxycytidine <=> ADP + dCMP (R01666, EC 2.7.1.74). Catalysed by deoxycitidine/deoxyadenosine/deoxyguanosine kinase: DCK (119051704).
- dCMP <=> dCDP. ATP + dCMP <=> ADP + dCDP (R01665, EC 2.7.4.14). Catalysed by UMP-CMP kinase: CMPK1; UMP-CMP kinase 2, mitochondrial: CMPK2.
- 2'-Deoxy-5-hydroxymethylcytidine-5'-diphosphate => 2'-Deoxy-5-hydroxymethylcytidine-5'-triphosphate. 2'-Deoxy-5-hydroxymethylcytidine-5'-diphosphate + ATP <=> 2'-Deoxy-5-hydroxymethylcytidine-5'-triphosphate + ADP (R00139, EC 2.7.4.6). Catalysed by nucleoside-diphosphate kinase: NME6, NME1, 119037437, 119034522, 119034523, 119063952, NME7, NME3, NME4.
- Deoxycytidine => Deoxyuridine. Deoxycytidine + H2O <=> Deoxyuridine + Ammonia (R02485, EC 3.5.4.5). Catalysed by cytidine deaminase: CDA (119045400).
- Cytidine => CMP. GTP + Cytidine <=> GDP + CMP (R00517, EC 2.7.1.48). Catalysed by uridine kinase: UCK1, UCKL1, UCK2.
- Cytidine => CMP. dATP + Cytidine <=> dADP + CMP (R01548). Catalysed by uridine kinase: UCK1, UCKL1, UCK2.
- Cytidine => Uridine. Cytidine + H2O <=> Uridine + Ammonia (R01878, EC 3.5.4.5). Catalysed by cytidine deaminase: CDA.
- Cytidine => CMP. dGTP + Cytidine <=> dGDP + CMP (R02091). Catalysed by uridine kinase: UCK1, UCKL1, UCK2.
- Cytidine => CMP. dCTP + Cytidine <=> dCDP + CMP (R02371). Catalysed by uridine kinase: UCK1, UCKL1, UCK2.
- Cytidine => CMP. dUTP + Cytidine <=> dUDP + CMP (R02372). Catalysed by uridine kinase: UCK1, UCKL1, UCK2.
- CTP => CDP. CTP + H2O <=> CDP + Orthophosphate (R00569, EC 3.6.1.5). Catalysed by apyrase: ENTPD8, ENTPD1, ENTPD3.
- P1,P4-Bis(5'-uridyl) tetraphosphate => UTP. P1,P4-Bis(5'-uridyl) tetraphosphate + H2O <=> UTP + UMP (R00969, EC 3.6.1.17). Catalysed by bis(5'-nucleosidyl)-tetraphosphatase: NUDT2 (119053824).

Compounds on the reference map, across all species
UDP; DNA; RNA; CMP; CTP; L-Glutamine; UTP; Urea; beta-Alanine; UMP; Uracil; CDP; 5-Phospho-alpha-D-ribose 1-diphosphate; Carbamoyl phosphate; Thymine; Thymidine; 3-Oxopropanoate; dCMP; Orotate; Uridine; (S)-Dihydroorotate; dTDP; dTMP; dUMP; Cytosine; Malonate; 5,6-Dihydrouracil; N-Carbamoyl-L-aspartate; dCTP; dTTP; dUTP; Cytidine; Deoxyuridine; 2-Deoxy-D-ribose 1-phosphate; dCDP; Barbiturate; Deoxycytidine; 3',5'-Cyclic CMP; 3-Hydroxypropanoate; Orotidine 5'-phosphate; Pseudouridine 5'-phosphate; (R)-3-Amino-2-methylpropanoate; dUDP; 3'-UMP; Carbamate; Pseudouridine; Methylmalonate; 2',3'-Cyclic CMP; 2',3'-Cyclic UMP; 5-Methylcytosine; 3-Ureidopropionate; 5-Hydroxymethyldeoxycytidylate; 5-Methylbarbiturate; 3'-CMP; P1,P4-Bis(5'-uridyl) tetraphosphate; 2'-Deoxy-5-hydroxymethylcytidine-5'-diphosphate; 2'-Deoxy-5-hydroxymethylcytidine-5'-triphosphate; 3-Oxo-3-ureidopropanoate; (Z)-3-Ureidoacrylate peracid; (Z)-3-Peroxyaminoacrylate; Aminoacrylate; Ureidoacrylate; 3-Oxo-3-ureidoisobutyrate; (R)-5,6-Dihydrothymine; (R)-3-Ureidoisobutyrate; 3',5'-Cyclic UMP

Modules complete in this genome
- Pyrimidine degradation, uracil => beta-alanine, thymine => 3-aminoisobutanoate (M00046)
- De novo pyrimidine biosynthesis, glutamine (+ PRPP) => UMP (M00051)
- Pyrimidine ribonucleotide biosynthesis, UMP => UDP/UTP,CDP/CTP (M00052)
- Deoxyribonucleotide biosynthesis, ADP/GDP/CDP/UDP => dATP/dGTP/dCTP/dUTP (M00053)
- Pyrimidine deoxyribonucleotide biosynthesis, UDP => dTTP (M00938)

Related pathways
- Pentose phosphate pathway; Arginine biosynthesis; Alanine, aspartate and glutamate metabolism; Valine, leucine and isoleucine degradation; beta-Alanine metabolism
